A KEGG organism pathway
Organism: Marinibacterium anthonyi (Prokaryotes > Bacteria > Alphaproteobacteria > Marinibacterium)
Genes are placed on KEGG's reference pathway by orthology. The organism may not use every step.

[Reactions]
- L-Aspartate => 4-Phospho-L-aspartate. ATP + L-Aspartate <=> ADP + 4-Phospho-L-aspartate (R00480, EC 2.7.2.4). Catalysed by aspartate kinase: ask (LA6_001120).
- Sulfate => Adenylyl sulfate. ATP + Sulfate <=> Diphosphate + Adenylyl sulfate (R00529, EC 2.7.7.4). Catalysed by sulfate adenylyltransferase: sat_cysC (LA6_003887).
- Pyruvate + L-Aspartate 4-semialdehyde => (2S,4S)-4-Hydroxy-2,3,4,5-tetrahydrodipicolinate. L-Aspartate 4-semialdehyde + Pyruvate <=> (2S,4S)-4-Hydroxy-2,3,4,5-tetrahydrodipicolinate + H2O (R10147, EC 4.3.3.7). Catalysed by 4-hydroxy-tetrahydrodipicolinate synthase: dapA_1 (LA6_000086), dapA_2 (LA6_000494), araD_1 (LA6_000889), dapA_3 (LA6_005747).
- (2S,4S)-4-Hydroxy-2,3,4,5-tetrahydrodipicolinate => 2,3,4,5-Tetrahydrodipicolinate. 2,3,4,5-Tetrahydrodipicolinate + NAD+ + H2O <=> (2S,4S)-4-Hydroxy-2,3,4,5-tetrahydrodipicolinate + NADH + H+ (R04198, EC 1.17.1.8). Catalysed by 4-hydroxy-tetrahydrodipicolinate reductase: dapB (LA6_004813).
- (2S,4S)-4-Hydroxy-2,3,4,5-tetrahydrodipicolinate => 2,3,4,5-Tetrahydrodipicolinate. 2,3,4,5-Tetrahydrodipicolinate + NADP+ + H2O <=> (2S,4S)-4-Hydroxy-2,3,4,5-tetrahydrodipicolinate + NADPH + H+ (R04199, EC 1.17.1.8). Catalysed by 4-hydroxy-tetrahydrodipicolinate reductase: dapB.

[Other genes on the map]
- asd2 (LA6_000366): aspartate-semialdehyde dehydrogenase [K00133; EC 1.2.1.11]

Name of this pathway: Monobactam biosynthesis - Marinibacterium anthonyi
KEGG pathway manh00261
Class: Metabolism > Biosynthesis of other secondary metabolites
